Staphyloxanthin biosynthesis in Yimella lutea

Class: Carotenoid biosynthesis. Proteins placed by automatic annotation (unreviewed entries).

Other members. Genes: FB459_0574 (A0A542ECZ8)
